DTTP biosynthesis in Arboricoccus pini

Class: Pyrimidine metabolism. Proteins placed by automatic annotation (unreviewed entries).

Member: thymidylate synthase (FAD) (EC 2.1.1.148). Genes: thyX (SAMN07250955_102240, A0A212QPU5)
  dUMP + (6R)-5,10-methylene-5,6,7,8-tetrahydrofolate + NADPH + H(+) = dTMP + (6S)-5,6,7,8-tetrahydrofolate + NADP(+) [RHEA:29043]
